Pentose phosphate pathway in unclassified Candidatus Gastranaerophilales (metagenomic species pangenome msp_0998)
Subsystem of Gut microbiome atlas model msp_0998, a genome-scale metabolic model of unclassified Candidatus Gastranaerophilales (metagenomic species pangenome msp_0998). It holds 13 reactions.
The model file names no subsystems; reactions are grouped by the subsystem or pathway that their identifiers have in BiGG, VMH, KEGG or MetaCyc, so a group may be only a fragment of its pathway.

1. ATP:D-ribose 5-phosphotransferase, EC 2.7.1.15
   ATP + D-Ribose -> ADP + ribose-5-phosphate  (cytosol)

2. ATP:D-ribose-5-phosphate pyrophosphotransferase, EC 2.7.6.1
   ATP + ribose-5-phosphate -> AMP + PRPP  (cytosol)

3. D-Ribose-5-phosphate ketol-isomerase, EC 5.3.1.6
   ribose-5-phosphate <-> D-Ribulose5-phosphate  (cytosol)

4. D-Ribulose-5-phosphate 3-epimerase, EC 5.1.3.1
   D-Ribulose5-phosphate <-> D-Xylulose5-phosphate  (cytosol)

5. D-Ribose 1,5-phosphomutase, EC 5.4.2.2, 5.4.2.7
   Ribose 1-phosphate <-> ribose-5-phosphate  (cytosol)

6. beta-D-Glucose:NAD+ 1-oxoreductase, EC 1.1.1.47
   NAD + beta-D-Glucose <-> NADH + H+ + Gluconolactone  (cytosol)

7. beta-D-Glucose:NADP+ 1-oxoreductase, EC 1.1.1.47
   NADP + beta-D-Glucose <-> NADPH + H+ + Gluconolactone  (cytosol)

8. ATP:2-dehydro-3-deoxy-D-gluconate 6-phosphotransferase, EC 2.7.1.45
   ATP + 2-keto-3-deoxygluconate -> ADP + 2-Keto-3-deoxy-6-phosphogluconate  (cytosol)

9. 2-dehydro-3-deoxy-D-gluconate-6-phosphate, EC 4.1.2.14
   2-Keto-3-deoxy-6-phosphogluconate <-> Pyruvate + Glyceraldehyde3-phosphate  (cytosol)

10. 2-Deoxy-D-ribose-5-phosphate acetaldehyde-lyase, EC 4.1.2.4
   deoxyribose-5-phosphate <-> Acetaldehyde + Glyceraldehyde3-phosphate  (cytosol)

11. Sedoheptulose-7-phosphate:D-glyceraldehyde-3-phosphate, EC 2.2.1.1
   Glyceraldehyde3-phosphate + Sedoheptulose7-phosphate -> ribose-5-phosphate + D-Xylulose5-phosphate  (cytosol)

12. 2-Deoxy-D-ribose 1-phosphate 1,5-phosphomutase, EC 5.4.2.7
   deoxyribose-1-phosphate <-> deoxyribose-5-phosphate  (cytosol)

13. Deoxyribokinase, EC 2.7.1.15
   ADP + deoxyribose-5-phosphate <-> ATP + Thyminose  (cytosol)